L-homoserine biosynthesis

Organism: Helianthus annuus
Source: SunflowerCyc enzyme list, placed on PMN pathways by enzyme name (computationally predicted pathway/genome database)

Identifier: HOMOSERSYN-PWY
Pathway class: Other Amino Acid Biosynthesis
Part of: superpathway of L-threonine biosynthesis; superpathway of L-isoleucine biosynthesis I; superpathway of L-lysine, L-threonine and L-methionine biosynthesis II
Linked pathways: L-homoserine -> L-methionine biosynthesis I -> L-threonine biosynthesis; L-homoserine -> L-threonine biosynthesis -> L-methionine biosynthesis I; L-aspartate -> L-aspartate biosynthesis
Evidence in the reference record: experimental

Summary (from the reference record of this pathway):
General Background: The amino-acid L-aspartate is central to the synthesis of several other amino-acids (see superpathway of lysine, threonine and methionine biosynthesis II), amongst those are L-threonine and L-methionine. Both of these compounds are synthesized from L-homoserine via O-phospho-L-homoserine. The pathway presented here shows the conversion of L-aspartate into O-phospho-L-homoserine. Although this pathway is composed of three catalytic steps, in bacteria and plant, the first (EC 2.7.2.4) and third (EC 1.1.1.3) of these steps are catalyzed by a multifunctional enzyme [PMID 16216875].

Reaction steps:
1. L-aspartate + ATP => L-aspartyl-4-phosphate + ADP (EC 2.7.2.4; ASPARTATEKIN-RXN)
   enzyme: aspartate kinase, encoded by HanXRQChr16g0511491, HanXRQChr07g0198021, HanXRQChr09g0269231, HanXRQChr17g0550991, HanXRQChr06g0175691, HanXRQChr15g0470011, HanXRQChr02g0051121, HanXRQChr02g0036771
2. L-aspartyl-4-phosphate + NADPH + H+ <=> L-aspartate 4-semialdehyde + phosphate + NADP+ (EC 1.2.1.11; ASPARTATE-SEMIALDEHYDE-DEHYDROGENASE-RXN)
   enzyme: aspartate-semialdehyde dehydrogenase, encoded by HanXRQChr12g0364941, HanXRQChr17g0555841, HanXRQChr06g0171081, HanXRQChr08g0220351
3. L-aspartate 4-semialdehyde + NAD(P)H + H+ => L-homoserine + NAD(P)+ (EC 1.1.1.3; HOMOSERDEHYDROG-RXN)
   enzyme: homoserine dehydrogenase, encoded by HanXRQChr09g0269231, HanXRQChr05g0140751, HanXRQChr13g0389141, HanXRQChr03g0084001, HanXRQChr02g0051121, HanXRQChr02g0036771, HanXRQChr02g0051361, HanXRQChr08g0220251

Genes (17): HanXRQChr16g0511491, HanXRQChr07g0198021, HanXRQChr09g0269231, HanXRQChr17g0550991, HanXRQChr06g0175691, HanXRQChr15g0470011, HanXRQChr02g0051121, HanXRQChr02g0036771, HanXRQChr12g0364941, HanXRQChr17g0555841, HanXRQChr06g0171081, HanXRQChr08g0220351, HanXRQChr05g0140751, HanXRQChr13g0389141, HanXRQChr03g0084001, HanXRQChr02g0051361, HanXRQChr08g0220251
